Hexose metabolism in Wenyingzhuangia fucanilytica

Class: Carbohydrate metabolism. Proteins placed by automatic annotation (unreviewed entries).

Member: aldose 1-epimerase (EC 5.1.3.3). Genes: AXE80_01655 (A0A1B1Y2X4)
  alpha-D-glucose = beta-D-glucose [RHEA:10264]
